MapMan bin: Lipid metabolism > lipid A biosynthesis > 3-deoxy-D-manno-octulosonic acid (Kdo) transferase (KdtA)
Species: Tarenaya hassleriana
Database: MapMan bin assignment (PLAZA 5.0)
Identifier: 5.6.6
Parent bin: Lipid metabolism > lipid A biosynthesis

Genes assigned to this bin (1):
- THA.LOC104816378
